EMBL GEMs Halomonas shengliensis CGMCC 1 6444, a genome-scale metabolic model of Halomonas shengliensis CGMCC 1 6444: subsystems with one or two reactions
The model file names no subsystems; reactions are grouped by the subsystem or pathway that their identifiers have in BiGG, VMH, KEGG or MetaCyc, so a group may be only a fragment of its pathway.

1. 3-oxoadipyl-CoA thiolase, EC 2.3.1.174
   CoA + 3-Oxoadipyl-CoA => Acetyl-CoA + Succinyl-CoA  (cytosol)
   Genes: WP_089679262.1 or WP_089680734.1
Subsystem: Benzoate degradation

1. 4-Aminobutyraldehyde:NAD+ oxidoreductase, EC 1.2.1.3
   4-Aminobutanal + H2O + NADP+ => 4-Aminobutanoate + 2 H+ + NADPH  (cytosol)
   Genes: WP_089679672.1
Subsystem: Urea cycle and metabolism of amino groups

1. Phosphoacetylglucosamine mutase, EC 5.4.2.3
   N-Acetyl-D-glucosamine 6-phosphate <=> N-Acetyl-D-glucosamine 1-phosphate  (cytosol)
Subsystem: Aminosugars metabolism

1. Acyl Carrier Protein Synthase, EC 3.6.1.-
   CoA + H2O => 2 H+ + Pantetheine 4'-phosphate + Adenosine 3',5'-bisphosphate  (cytosol)
   Genes: WP_089676794.1
2. 5,10-methylenetetrahydrofolate reductase (FADH2), EC 1.7.99.5
   FADH2 + H+ + 5,10-Methylenetetrahydrofolate => 5-Methyltetrahydrofolate + FAD  (cytosol)
   Genes: WP_089676638.1
Subsystem: Vitamins and Cofactor Biosynthesis

1. Acetyl-CoA synthase (propionate), EC 6.2.1.17
   ATP + CoA + Propionate (n-C3:0) => AMP + Propanoyl-CoA + Diphosphate  (cytosol)
   Genes: WP_089677566.1
2. (S)-Methylmalonate semialdehyde:NAD+ oxidoreductase (CoA-propanoylating), EC 1.2.1.27
   CoA + NAD+ + (S)-Methylmalonate semialdehyde => CO2 + NADH + Propanoyl-CoA  (cytosol)
   Genes: WP_089676251.1 or WP_089677915.1 or WP_089681044.1
Subsystem: Propanoate metabolism

1. Phosphoribosylaminoimidazole carboxylase, EC 4.1.1.21
   5-amino-1-(5-phospho-D-ribosyl)imidazole + CO2 <=> 5-amino-1-(5-phospho-D-ribosyl)imidazole-4-carboxylate + H+  (cytosol)
   Genes: WP_089676271.1 and WP_089676272.1
Subsystem: IMP Biosynthesis

1. Alcohol dehydrogenase  glycerol  NADP, EC 1.1.1.72
   D-Glyceraldehyde + H+ + NADPH => Glycerol + NADP+  (cytosol)
   Genes: WP_089677162.1
2. D-Glyceraldehyde dehydrogenase, EC 1.2.1.3
   D-Glyceraldehyde + H2O + NAD+ => (R)-Glycerate + 2 H+ + NADH  (cytosol)
   Genes: WP_089676299.1 or WP_089679672.1 or WP_089680713.1
Subsystem: Glycerolipid metabolism

1. Aldehyde dehydrogenase  formaldehyde  NAD, EC 1.2.1.46
   Formaldehyde + H2O + NAD+ => Formate + 2 H+ + NADH  (cytosol)
   Genes: WP_089676299.1 or WP_089676764.1 or WP_089680713.1
Subsystem: Redox Metabolism

1. FMNH2 dependent monooxygenase
   Reduced FMN + O2 + Taurine => Aminoacetaldehyde + FMN + H+ + H2O + Sulfite  (cytosol)
2. Aminoacetaldehyde oxidation
   Aminoacetaldehyde + H2O + NAD+ => Glycine + 2 H+ + NADH  (cytosol)
   Genes: WP_089679672.1
Subsystem: Sulfur metabolism

1. Betaine-aldehyde dehydrogenase, EC 1.2.1.8
   Betaine aldehyde + H2O + NAD+ => Glycine betaine + 2 H+ + NADH  (cytosol)
   Genes: WP_089676299.1 or WP_089680958.1
2. SER AL, EC 4.3.1.19
   L-Serine => H+ + Pyruvate + Ammonia  (cytosol)
   Genes: WP_089677302.1
Subsystem: Glycine, serine and threonine metabolism

1. Betaine-aldehyde dehydrogenase, EC 1.2.1.8
   Betaine aldehyde + H2O + NADP+ => Glycine betaine + 2 H+ + NADPH  (cytosol)
   Genes: WP_089676299.1 or WP_089680958.1
2. CHOLINE-SULFATASE-RXN, EC 3.1.6.6
   H2O + Choline sulfate => Choline + H+ + Sulfate  (cytosol)
   Genes: WP_089677192.1
Subsystem: Alternate Carbon and Nitrogen source, Amines and Polyamines Metabolism

1. Cellobiose phosphorylase, EC 2.4.1.20
   Phosphate + Cellobiose <=> D-Glucose 1-phosphate + D-Glucose  (cytosol)
Subsystem: Cellulose Metabolism

1. Choline dehydrogenase, EC 1.1.1.1
   Choline + NAD+ => Betaine aldehyde + H+ + NADH  (cytosol)
   Genes: WP_089677917.1 or WP_089679807.1 or WP_089680959.1
2. D amino acid oxidase, EC 1.4.3.3
   D-Alanine + H2O + O2 => Hydrogen peroxide + Ammonium + Pyruvate  (cytosol)
   Genes: WP_089681166.1
Subsystem: Other Amino Acid Metabolism

1. Choline dehydrogenase  FAD dependent, EC 1.1.99.1
   Choline + FAD => Betaine aldehyde + FADH2  (cytosol)
   Genes: WP_089679807.1
Subsystem: Other function

1. Choline sulfate ABC transporter
   ATP [cytosol] + H2O [cytosol] + Choline sulfate [periplasm] => ADP [cytosol] + H+ [cytosol] + Phosphate [cytosol] + Choline sulfate [cytosol]
   Genes: (WP_089681055.1 and WP_089681056.1 and WP_089681059.1) or (WP_089681055.1 and WP_089681059.1 and WP_089681061.1)
2. Urea transport via ABC system (periplasm)
   ATP [cytosol] + H2O [cytosol] + Urea [periplasm] => ADP [cytosol] + H+ [cytosol] + Phosphate [cytosol] + Urea [cytosol]
   Genes: WP_089679460.1 and WP_089680421.1 and WP_089680425.1 and WP_089680427.1 and WP_089680429.1
Subsystem: Transport, ABC system

1. Cyanate transport via proton symport
   Cyanate [extracellular space] + H+ [extracellular space] => Cyanate [cytosol] + H+ [cytosol]
   Genes: WP_089677650.1
Subsystem: Putative Transporters

1. DCTP deaminase, EC 3.5.4.13
   CTP + H+ + H2O => Ammonium + UTP  (cytosol)
   Genes: WP_089680459.1
Subsystem: Pyrimidine metabolism

1. 1,2-Dihydroxy-1,2-dihydrophenylacetyl-CoA Hydratase/Isomerase/Ketothiolase complex
   CoA + 2 H2O + 1,2-Dihydroxy-1,2-dihydrophenylacetyl-CoA => (3S)-3-Hydroxyadipyl-CoA + Acetyl-CoA + H+ + H2  (cytosol)
Subsystem: Phenylacetyl-CoA pathway

1. GTP cyclohydrolase II
   GTP + 3 H2O => Formate + 2 H+ + Diphosphate + 2 5 Diamino 6 hydroxy 4 5 phosphoribosylamino pyrimidine  (cytosol)
   Genes: WP_089676560.1 or WP_089676724.1 or WP_089677278.1
2. Diaminohydroxyphosphoribosylaminopyrimidine deaminase
   H+ + H2O + 2 5 Diamino 6 hydroxy 4 5 phosphoribosylamino pyrimidine => 5-Amino-6-(5'-phosphoribosylamino)uracil + Ammonium  (cytosol)
   Genes: WP_089676558.1
Subsystem: Riboflavin metabolism

1. FMN dependent monooxygenase  hexanesulfonate
   O2 + Flavin mononucleotide reduced + Hexanesulfonate => FMN + H+ + H2O + Sulfite + Hexanal  (cytosol)
2. FMN dependent monooxygenase  taurine
   O2 + Taurine + Flavin mononucleotide reduced => FMN + H+ + H2O + Sulfite + Aminoacetaldehyde  (cytosol)
Subsystem: Phosphate and sulfur

1. Quinon:iron(III) oxidoreductase
   2 Fe3+ [extracellular space] + Ubiquinol [cytosol] => 2 Fe2+ [extracellular space] + 2 H+ [extracellular space] + Ubiquinone [cytosol]
2. NADH dehydrogenase
   3 H+ [cytosol] + NADH [cytosol] + Ubiquinone [cytosol] => NAD+ [cytosol] + 2 H+ [extracellular space] + Ubiquinol [cytosol]
   Genes: WP_089677807.1
Subsystem: Energy Metabolism

1. FMN reductase  NADPH dependent
   FMN + H+ + NADPH => NADP+ + Flavin mononucleotide reduced  (cytosol)
   Genes: WP_089676224.1
Subsystem: Membrane bioenergetics

1. Gnnuc, EC 3.2.2.8
   Guanosine + H2O => Guanine + D-Ribose  (cytosol)
   Genes: WP_089677482.1
Subsystem: Purine metabolism

1. Glutathione peridoxase, EC 1.11.1.9
   2 Reduced glutathione + Hydrogen peroxide => Oxidized glutathione + 2 H2O  (cytosol)
   Genes: WP_089676196.1
Subsystem: Glutathione metabolism

1. HCO3 equilibration reaction, EC 4.2.1.1
   CO2 + H2O <=> H+ + Bicarbonate  (cytosol)
   Genes: WP_089677514.1 (can also be spontaneous)
Subsystem: Butanoate metabolism

1. Hydroxymethylglutaryl-CoA lyase, EC 4.1.3.4
   Hydroxymethylglutaryl CoA => Acetoacetate + Acetyl-CoA  (cytosol)
   Genes: WP_089680171.1
Subsystem: Terpenoid backbone biosynthesis

1. Potassium transport out via proton antiport
   Potassium [cytosol] + H+ [extracellular space] => H+ [cytosol] + Potassium [extracellular space]
   Genes: WP_089677722.1 or WP_089677730.1 or WP_089677734.1 or WP_089677736.1 or WP_089677738.1 or WP_089680411.1
Subsystem: Channel-type facilitator

1. Alpha glucosidase, EC 3.2.1.20
   H2O + Maltose => 2 D-Glucose  (cytosol)
   Genes: WP_089676883.1
Subsystem: Starch and sucrose metabolism

1. Mannose 1 phosphate guanylyltransferase, EC 2.7.7.13
   GTP + H+ + D-Mannose 1-phosphate => GDP-D-mannose + Diphosphate  (cytosol)
   Genes: WP_089677764.1
Subsystem: Fructose and mannose metabolism

1. 2C-methyl-D-erythritol 2,4 cyclodiphosphate dehydratase
   2-C-methyl-D-erythritol 2,4-cyclodiphosphate + H+ => 1-hydroxy-2-methyl-2-(E)-butenyl 4-diphosphate + H2O  (cytosol)
   Genes: WP_089679638.1
Subsystem: Polyprenyl Metabolism

1. Methylmalonate-semialdehyde dehydrogenase (propanol), EC 1.2.1.87
   CoA + NAD+ + Propanal <=> H+ + NADH + Propanoyl-CoA  (cytosol)
   Genes: WP_089677915.1
Subsystem: 1 2 Propanediol Catabolism

1. Methylmalonate-semialdehyde dehydrogenase (malonic semialdehyde), EC 1.2.1.27
   CoA + Malonate semialdehyde + NAD+ => Acetyl-CoA + CO2 + NADH  (cytosol)
   Genes: WP_089677915.1
Subsystem: Inositol Metabolism

1. NAPRTase, EC 2.4.2.11
   H+ + Nicotinate + 5-Phospho-alpha-D-ribose 1-diphosphate => Nicotinate D-ribonucleotide + Diphosphate  (cytosol)
   Genes: WP_089676359.1
Subsystem: Nicotinate and nicotinamide metabolism

1. Ammomnium proton dissociation
   H+ + Ammonia <=> Ammonium  (cytosol)
   Genes: none (spontaneous)
Subsystem: Other

1. Nucleoside-triphosphatase (ATP), EC 3.6.4.9
   ATP + H2O => ADP + H+ + Phosphate  (cytosol)
   Genes: WP_089678089.1 or WP_089679206.1 or WP_089679233.1
2. ATP maintenance requirement, EC 3.6.1.15, 3.6.1.3, 3.6.1.5
   ATP + H2O => ADP + H+ + Phosphate  (cytosol)
   Genes: none (spontaneous)
Subsystem: Biomass and maintenance functions

1. NTRARz
   Nitrate + Reduced thioredoxin => H2O + Nitrite + Oxidized thioredoxin  (cytosol)
   Genes: WP_089679007.1
Subsystem: Nitrite metabolism

1. Pyruvate dehydrogenase (lipoamide), EC 1.2.4.1
   H+ + Pyruvate + Lipoamide => CO2 + S-Acetyldihydrolipoamide  (cytosol)
   Genes: WP_089680620.1
2. Pyruvate dehydrogenase (dihydrolipoamide) reversible, EC 2.3.1.12
   CoA + S-Acetyldihydrolipoamide <=> Acetyl-CoA + Dihydrolipoamide  (cytosol)
   Genes: WP_089680618.1
Subsystem: Gluconeogenesis

1. PLCD
   H2O + Phosphatidyl 1D myo inositol => 1,2-Diacyl-sn-glycerol (dihexadecanoyl, n-C16:0) + H+ + 1D-myo-Inositol 1-phosphate  (cytosol)
Subsystem: Fatty Acid Metabolism

1. Polyphosphate kinase
   ATP + Diphosphate => ADP + Inorganic triphosphate  (cytosol)
   Genes: WP_089676511.1 or WP_089676983.1
2. Polyphosphate kinase
   ATP + Phosphate => ADP + Diphosphate  (cytosol)
   Genes: WP_089676511.1
Subsystem: Respiration

1. Pyridoxine oxidase, EC 1.4.3.5
   O2 + Pyridoxine => Hydrogen peroxide + Pyridoxal  (cytosol)
   Genes: WP_089677541.1 or WP_089678095.1
Subsystem: Vitamin B6 metabolism

1. Pyridoxal oxidase, EC 1.4.3.5
   2 Hydrogen peroxide + Pyridoxamine => 2 H2O + Ammonium + 0.5 O2 + Pyridoxal  (cytosol)
   Genes: WP_089677541.1
Subsystem: Pyridoxine Metabolism

1. Raffinose hydrolyzing enzyme, EC 3.2.1.26
   H2O + Raffinose => D-Fructose + Melibiose  (cytosol)
   Genes: WP_089678519.1
Subsystem: Raffinose Metabolism

1. Raffinose hydrolase, EC 3.2.1.26
   H2O + Raffinose => D-Fructose + Melibiose  (periplasm)
   Genes: WP_089678519.1
Subsystem: Alternate Carbon source

1. Ribitol transport in via proton symporter
   H+ [extracellular space] + Ribitol [extracellular space] => H+ [cytosol] + Ribitol [cytosol]
2. Ribitol dehydrogenase, EC 1.1.1.56
   NAD+ + Ribitol <=> H+ + NADH + D-Ribulose  (cytosol)
   Genes: WP_089680832.1
Subsystem: Pentose and glucuronate interconversions

1. Succinyl-coA reductase (NADPH), EC 1.2.1.76
   H+ + NADPH + Succinyl-CoA <=> CoA + NADP+ + Succinic semialdehyde  (cytosol)
   Genes: WP_089679912.1
Subsystem: Oxidoreduction of electron transfer metabolites

1. Succinate transport via ABC system
   ATP [cytosol] + H2O [cytosol] + Succinate [extracellular space] => ADP [cytosol] + H+ [cytosol] + Phosphate [cytosol] + Succinate [cytosol]
   Genes: WP_089677420.1
Subsystem: SUCC transport

1. Hydrogen peroxide reductase (thioredoxin), EC 1.11.1.16
   Hydrogen peroxide + Reduced thioredoxin => 2 H2O + Oxidized thioredoxin  (cytosol)
   Genes: (WP_089677152.1 and WP_089680634.1) or (WP_089678225.1 and WP_089680634.1)
Subsystem: Cofactor and Prosthetic Group Metabolism

1. Thiaminase, EC 3.5.99.2
   H2O + Thiamin => 4-Amino-5-hydroxymethyl-2-methylpyrimidine + 4-Methyl-5-(2-hydroxyethyl)-thiazole + H+  (cytosol)
   Genes: WP_089676255.1 or WP_089676712.1
Subsystem: Thiamine metabolism

1. Tryptophan transaminase, EC 2.6.1.27
   2-Oxoglutarate + L-Tryptophan <=> L-Glutamate + Indolepyruvate  (cytosol)
   Genes: WP_089680211.1
Subsystem: Tryptophan metabolism

1. UDP-N-acetyl-D-glucosamine 2-epimerase (Hydrolysis), EC 5.1.3.7
   H2O + UDP-N-acetyl-D-glucosamine => N-Acetyl-D-mannosamine + H+ + UDP  (cytosol)
   Genes: WP_089679973.1
Subsystem: Aminosugar metabolism

1. Urease, EC 3.5.1.5
   2 H+ + H2O + Urea => CO2 + 2 Ammonium  (cytosol)
   Genes: (WP_089680433.1 and WP_089680435.1 and WP_089680437.1) or (WP_089680431.1 and WP_089680433.1 and WP_089680435.1 and WP_089680437.1 and WP_089680439.1 and WP_089680441.1 and WP_089680589.1)
Subsystem: UREA CYCLE

1. Uricase, EC 1.7.3.3
   2 H2O + O2 + Urate => Allantoin + CO2 + Hydrogen peroxide  (cytosol)
   Genes: WP_089676317.1 or WP_089676318.1
Subsystem: Nucleotides and nucleic acids